# Carbohydrate metabolism > trehalose metabolism > trehalose-6-phosphate synthase

Organism: Hordeum vulgare
Source: MapMan bin assignment (PLAZA 5.0)

Genes assigned to this bin (2):
- Horvu_MOREX_1H01G088600
- Horvu_MOREX_1H01G490500

Identifier: 3.3.1
Parent bin: Carbohydrate metabolism > trehalose metabolism
